Organism: Manihot esculenta
Source: CassavaCyc table of unknown date (computationally predicted pathway/genome database)

Reactions in order:
1. GMP + H2O => guanosine + phosphate (EC 3.1.3.5)
   enzyme: guanosine-5'-phosphate phosphohydrolase, encoded by Manes.18G026700
   enzyme: 5'-nucleotidase, encoded by Manes.15G028700, Manes.15G027900, Manes.11G024900, Manes.10G059200, Manes.09G001200, Manes.05G159400, Manes.05G100300, Manes.03G212300, Manes.03G179300, Manes.03G035400
2. guanosine + H2O => D-ribofuranose + guanine (EC 3.2.2.1)
   no enzyme is linked to this step in the database
3. H+ + H2O + guanine => xanthine + ammonium (EC 3.5.4.3)
   enzyme: guanine deaminase, encoded by Manes.08G127700, Manes.09G156700
4. xanthine + NAD+ + H2O <=> urate + NADH + H+ (EC 1.17.1.4)
   enzyme: xanthine:NAD+ oxidoreductase, encoded by Manes.06G165500

Genes (14): Manes.18G026700, Manes.15G028700, Manes.15G027900, Manes.11G024900, Manes.10G059200, Manes.09G001200, Manes.05G159400, Manes.05G100300, Manes.03G212300, Manes.03G179300, Manes.03G035400, Manes.08G127700, Manes.09G156700, Manes.06G165500

This is the pathway guanosine nucleotides degradation II

Identifier: PWY-6606
Pathway class: Guanosine Nucleotide Degradation
Part of: superpathway of guanosine nucleotides degradation (plants)
Evidence in the reference record: computational

Summary (from the reference record of this pathway):
General Background The distinction between nucleoside degradation and salvage is not always straight forward. A general rule is that degradation pathways start with the nucleotide forms and convert them to simpler forms, eventually leading to complete mineralization, while salvage pathways start with either the nucleoside or the free base form, and convert those to the nucleotide forms. Nucleotide recycling is achieved by a combination of both types - a nucleotide is partially degraded via a degradation pathway, but the products are shuttled into a salvage pathway rather then towrds complete mineralization. About This Pathway In most plants, purine nucleotides are completely degraded to CO2 and ammonia via the ureides S-allantoin and allantoate. This degradation proceeds via the intermediates xanthine and urate. The initial step of GMP degradation in this pathway is the conversion of GMP to guanosine, which can be degraded to xanthine via guanine. The enzyme that converts guanosine to guanine, guanosine deaminase, has been reported in fungi [PMID 7551735] and green plants. A different route from guanosine to xanthine is described in guanosine nucleotides degradation I. xanthine is converted to urate by xanthine dehydrogenase [PMID 14726515], and the latter is converted to S-allantoin as described in urate degradation to allantoin. This plant/fungal pathway is very similar to that found in mammals. However, mammals do not have the enzyme guanosine deaminase (EC 3.5.4.15) and instead use purine nucleoside phosphorylase (EC 2.4.2.1) [PMID 14725335] (see pathway guanosine nucleotides degradation III).
